Protein sumoylation in Chaetorhynchus papuensis

Class: Protein modification. Proteins placed by automatic annotation (unreviewed entries).

Other members. Genes: Pias1 (CHAPAP_R04592, A0A7K8IDG2), Pias4 (CHAPAP_R04013, A0A7K8J9W8), Pias2_2 (CHAPAP_R07446, A0A7K8JJ04)
